# Indole alkaloid biosynthesis - Helianthus annuus (common sunflower)
KEGG pathway han00901
Organism: Helianthus annuus (common sunflower) (Eukaryotes > Plants > Eudicots > Daisy family)
Derived from the reference map by orthology, which does not show that the pathway is active here.
Class: Metabolism > Biosynthesis of other secondary metabolites

## Reactions
  L-Tryptophan => Tryptamine. L-Tryptophan <=> Tryptamine + CO2 (R00685, EC 4.1.1.105, 4.1.1.28). Catalysed by aromatic-L-amino-acid/L-tryptophan decarboxylase: 110877880, 110883291, 110898120.
